One subsystem of EMBL GEMs Catenuloplanes japonicus NRRL B 16061, a genome-scale metabolic model of Catenuloplanes japonicus NRRL B 16061: 11 reactions and 1 gene.
The model file names no subsystems; reactions are grouped by the subsystem or pathway that their identifiers have in BiGG, VMH, KEGG or MetaCyc, so a group may be only a fragment of its pathway.

1. Ketogluconate transport via diffusion  extracellular to periplasm
   2-Dehydro-D-gluconate [extracellular space] <-> 2-Dehydro-D-gluconate [periplasm]

2. 3,4DHBZt2
   3,4-Dihydroxybenzoate [extracellular space] <-> 3,4-Dihydroxybenzoate [periplasm]

3. 4-hydroxybenzaldehyde transport via diffusion (extracellular to periplasm)
   4-Hydroxybenzaldehyde [extracellular space] <-> 4-Hydroxybenzaldehyde [periplasm]

4. Adenosine transport via diffusion (extracellular to periplasm)
   Adenosine [extracellular space] <-> Adenosine [periplasm]

5. Arsenate transporter (extracellular to periplasm)
   Arsenate [extracellular space] <-> Arsenate [periplasm]

6. 4-hydroxyphenylacetate transport via diffusion (extracellular to periplasm)
   4-Hydroxyphenylacetate [extracellular space] <-> 4-Hydroxyphenylacetate [periplasm]
   Genes: WP_033344876.1

7. Inosine transport via diffusion (extracellular to periplasm)
   Inosine [extracellular space] <-> Inosine [periplasm]

8. Protoheme transport irreversible out via diffusion (periplasm to extracellular)
   Protoheme [periplasm] -> Protoheme [extracellular space]

9. Uridine transport via diffusion (extracellular to periplasm)
   Uridine [extracellular space] <-> Uridine [periplasm]

10. Vanillin transport via diffusion  extracellular to periplasm
   Vanillin [extracellular space] <-> Vanillin [periplasm]

11. Vanillate transport via diffusion  extracellular to periplasm
   Vanillate [extracellular space] <-> Vanillate [periplasm]

Subsystem: Transport, Outer Membrane